Pathway: Glycolysis / Gluconeogenesis - Antarcticibacterium arcticum
KEGG pathway anp00010
Organism: Antarcticibacterium arcticum (Prokaryotes > Bacteria > Bacteroidota > Antarcticibacterium)
The steps and any description are KEGG's general ones. This genome's genes are matched to them by orthology.
Class: Metabolism > Carbohydrate metabolism

Glycolysis is the process of converting glucose into pyruvate and generating small amounts of ATP (energy) and NADH (reducing power). It is a central pathway that produces important precursor metabolites: six-carbon compounds of glucose-6P and fructose-6P and three-carbon compounds of glycerone-P, glyceraldehyde-3P, glycerate-3P, phosphoenolpyruvate, and pyruvate. Acetyl-CoA, another important precursor metabolite, is produced by oxidative decarboxylation of pyruvate. When the enzyme genes of this pathway are examined in completely sequenced genomes, the reaction steps of three-carbon compounds from glycerone-P to pyruvate form a conserved core module, which is found in almost all organisms and which sometimes contains operon structures in bacterial genomes. Gluconeogenesis is a synthesis pathway of glucose from noncarbohydrate precursors. It is essentially a reversal of glycolysis with minor variations of alternative paths.

Glycolysis (Embden-Meyerhof pathway), glucose => pyruvate (module M00001, complete in this genome):
1) alpha-D-Glucose => alpha-D-Glucose 6-phosphate. ATP + alpha-D-Glucose <=> ADP + alpha-D-Glucose 6-phosphate (R01786, EC 2.7.1.2). Catalysed by glucokinase: glk (FK178_04455).
2) alpha-D-Glucose 6-phosphate <=> D-Fructose 6-phosphate (R13199, EC 5.3.1.9). Catalysed by glucose-6-phosphate isomerase: FK178_12960.
3) D-Fructose 6-phosphate => D-Fructose 1,6-bisphosphate. ATP + D-Fructose 6-phosphate <=> ADP + D-Fructose 1,6-bisphosphate (R00756, EC 2.7.1.11). Catalysed by 6-phosphofructokinase 1: pfkA (FK178_04260), pfkA (FK178_01320).
4) D-Fructose 1,6-bisphosphate <=> Glycerone phosphate + D-Glyceraldehyde 3-phosphate (R01068, EC 4.1.2.13). Catalysed by fructose-bisphosphate aldolase, class II: fbaA (FK178_00060); fructose-bisphosphate aldolase, class I: FK178_07680.
5) Glycerone phosphate <=> D-Glyceraldehyde 3-phosphate. D-Glyceraldehyde 3-phosphate <=> Glycerone phosphate (R01015, EC 5.3.1.1). Catalysed by triosephosphate isomerase (TIM): FK178_09065.
6) D-Glyceraldehyde 3-phosphate <=> 3-Phospho-D-glyceroyl phosphate. D-Glyceraldehyde 3-phosphate + Orthophosphate + NAD+ <=> 3-Phospho-D-glyceroyl phosphate + NADH + H+ (R01061, EC 1.2.1.12, 1.2.1.59). Catalysed by glyceraldehyde 3-phosphate dehydrogenase (phosphorylating): gap (FK178_00385), FK178_00895, gap (FK178_01325); glyceraldehyde-3-phosphate dehydrogenase (NAD(P)+) (phosphorylating): FK178_05205. Alternatively: D-Glyceraldehyde 3-phosphate + Orthophosphate + NADP+ <=> 3-Phospho-D-glyceroyl phosphate + NADPH + H+ (R01063, EC 1.2.1.59). Catalysed by glyceraldehyde-3-phosphate dehydrogenase (NAD(P)+) (phosphorylating): FK178_05205.
7) 3-Phospho-D-glyceroyl phosphate <=> 3-Phospho-D-glycerate. ATP + 3-Phospho-D-glycerate <=> ADP + 3-Phospho-D-glyceroyl phosphate (R01512, EC 2.7.2.3). Catalysed by phosphoglycerate kinase: FK178_12420.
8) 3-Phospho-D-glycerate <=> 2-Phospho-D-glycerate. 2-Phospho-D-glycerate <=> 3-Phospho-D-glycerate (R01518, EC 5.4.2.11, 5.4.2.12). Catalysed by 2,3-bisphosphoglycerate-dependent phosphoglycerate mutase: FK178_07195; 2,3-bisphosphoglycerate-independent phosphoglycerate mutase: FK178_00225.
9) 2-Phospho-D-glycerate <=> Phosphoenolpyruvate. 2-Phospho-D-glycerate <=> Phosphoenolpyruvate + H2O (R00658, EC 4.2.1.11). Catalysed by enolase 1/2/3: FK178_14700.
10) Phosphoenolpyruvate => Pyruvate. ATP + Pyruvate <=> ADP + Phosphoenolpyruvate (R00200, EC 2.7.1.40). Catalysed by pyruvate kinase: pyk (FK178_11905).

Gluconeogenesis, oxaloacetate => fructose-6P (module M00003, complete in this genome):
1) Oxaloacetate => Phosphoenolpyruvate. ATP + Oxaloacetate <=> ADP + Phosphoenolpyruvate + CO2 (R00341, EC 4.1.1.49). Catalysed by phosphoenolpyruvate carboxykinase (ATP): pckA (FK178_13920).
2) Phosphoenolpyruvate <=> 2-Phospho-D-glycerate. Reaction R00658 (FK178_14700), as in step 9 of module M00001.
3) 2-Phospho-D-glycerate <=> 3-Phospho-D-glycerate. Reaction R01518 (FK178_07195, FK178_00225), as in step 8 of module M00001.
4) 3-Phospho-D-glycerate <=> 3-Phospho-D-glyceroyl phosphate. Reaction R01512 (FK178_12420), as in step 7 of module M00001.
5) 3-Phospho-D-glyceroyl phosphate <=> D-Glyceraldehyde 3-phosphate. Reaction R01061 (gap, FK178_00895, FK178_05205), as in step 6 of module M00001. Alternatively: Reaction R01063 (FK178_05205), as in step 6 of module M00001.
6) D-Glyceraldehyde 3-phosphate <=> Glycerone phosphate. Reaction R01015 (FK178_09065), as in step 5 of module M00001.
7) Glycerone phosphate + D-Glyceraldehyde 3-phosphate <=> D-Fructose 1,6-bisphosphate. Reaction R01068 (fbaA, FK178_07680), as in step 4 of module M00001.
8) D-Fructose 1,6-bisphosphate => D-Fructose 6-phosphate. D-Fructose 1,6-bisphosphate + H2O <=> D-Fructose 6-phosphate + Orthophosphate (R00762, EC 3.1.3.11). Catalysed by fructose-1,6-bisphosphatase I: FK178_13580.

Pyruvate oxidation, pyruvate => acetyl-CoA (module M00307, complete in this genome):
1) Pyruvate + Thiamin diphosphate => 2-(alpha-Hydroxyethyl)thiamine diphosphate. Pyruvate + Thiamin diphosphate <=> 2-(alpha-Hydroxyethyl)thiamine diphosphate + CO2 (R00014, EC 1.2.4.1). Catalysed by pyruvate dehydrogenase E1 component subunit alpha: pdhA (FK178_14325); pyruvate dehydrogenase E1 component subunit beta: FK178_09510.
2) 2-(alpha-Hydroxyethyl)thiamine diphosphate + Enzyme N6-(lipoyl)lysine <=> [Dihydrolipoyllysine-residue acetyltransferase] S-acetyldihydrolipoyllysine + Thiamin diphosphate (R03270, EC 1.2.4.1). Catalysed by pyruvate dehydrogenase E1 component subunit alpha: pdhA; pyruvate dehydrogenase E1 component subunit beta: FK178_09510.
3) [Dihydrolipoyllysine-residue acetyltransferase] S-acetyldihydrolipoyllysine <=> Acetyl-CoA + Enzyme N6-(dihydrolipoyl)lysine. Acetyl-CoA + Enzyme N6-(dihydrolipoyl)lysine <=> CoA + [Dihydrolipoyllysine-residue acetyltransferase] S-acetyldihydrolipoyllysine (R02569, EC 2.3.1.12). Catalysed by pyruvate dehydrogenase E2 component (dihydrolipoyllysine-residue acetyltransferase): FK178_14330.
Alternative to steps 1-3: Pyruvate => Acetyl-CoA. Pyruvate + CoA + NAD+ <=> Acetyl-CoA + CO2 + NADH + H+ (R00209, EC 1.2.1.104). Catalysed by pyruvate dehydrogenase E1 component subunit alpha: pdhA; pyruvate dehydrogenase E1 component subunit beta: FK178_09510; dihydrolipoyl dehydrogenase: lpdA (FK178_03215), lpdA (FK178_06900), lpdA (FK178_05425); pyruvate dehydrogenase E2 component (dihydrolipoyllysine-residue acetyltransferase): FK178_14330.
4) Enzyme N6-(dihydrolipoyl)lysine <=> Enzyme N6-(lipoyl)lysine. Enzyme N6-(dihydrolipoyl)lysine + NAD+ <=> Enzyme N6-(lipoyl)lysine + NADH + H+ (R07618, EC 1.8.1.4). Catalysed by dihydrolipoyl dehydrogenase: lpdA.

Further reactions:
alpha-D-Glucose <=> beta-D-Glucose (R01602, EC 5.1.3.3). Catalysed by aldose 1-epimerase: FK178_08250.
beta-D-Glucose => beta-D-Glucose 6-phosphate. ATP + beta-D-Glucose <=> ADP + beta-D-Glucose 6-phosphate (R01600, EC 2.7.1.2). Catalysed by glucokinase: glk.
alpha-D-Glucose 6-phosphate <=> beta-D-Glucose 6-phosphate (R02739, EC 5.3.1.9). Catalysed by glucose-6-phosphate isomerase: FK178_12960.
alpha-D-Glucose 6-phosphate <=> beta-D-Fructose 6-phosphate (R02740, EC 5.3.1.9). Catalysed by glucose-6-phosphate isomerase: FK178_12960.
Acetate => Acetyl-CoA. ATP + Acetate + CoA <=> AMP + Diphosphate + Acetyl-CoA (R00235, EC 6.2.1.1). Catalysed by acetyl-CoA synthetase: acs (FK178_02920).
Acetaldehyde <=> Acetate. Acetaldehyde + NAD+ + H2O <=> Acetate + NADH + H+ (R00710, EC 1.2.1.3). Catalysed by aldehyde dehydrogenase (NAD+): FK178_02560.
Ethanol <=> Acetaldehyde. Ethanol + NADP+ <=> Acetaldehyde + NADPH + H+ (R00746, EC 1.1.1.2). Catalysed by alcohol dehydrogenase (NADP+): FK178_03175; alcohol dehydrogenase (NADP+): FK178_07605.
D-Glucose 1-phosphate => alpha-D-Glucose. D-Glucose 1-phosphate + H2O <=> alpha-D-Glucose + Orthophosphate (R00947, EC 3.1.3.10). Catalysed by glucose-1-phosphatase: FK178_00955.
D-Glucose 1-phosphate <=> alpha-D-Glucose 6-phosphate (R00959, EC 5.4.2.2). Catalysed by phosphoglucomutase: FK178_05810.

Modules complete in this genome:
Glycolysis, core module involving three-carbon compounds (M00002)
Gluconeogenesis, oxaloacetate => fructose-6P (M00003)
Glycolysis (Embden-Meyerhof pathway), glucose => pyruvate (M00001)
Pyruvate oxidation, pyruvate => acetyl-CoA (M00307)
